EMBL GEMs Anaerococcus pacaensis 9403502: Valine, leucine, and isoleucine metabolism
Organism: Anaerococcus pacaensis 9403502
7 reactions and 2 genes.
The model file names no subsystems; reactions are grouped by the subsystem or pathway that their identifiers have in BiGG, VMH, KEGG or MetaCyc, so a group may be only a fragment of its pathway.

reaction | equation | compartment | EC | gene rule | PMID
ILETA: Isoleucine transaminase | 2-Oxoglutarate + L-Isoleucine <=> (S)-3-Methyl-2-oxopentanoate + L-Glutamate | cytosol | 2.6.1.42 | - | -
LLEUDr: L leucine dehydrogenase | H2O + L-Leucine + NAD+ <=> 4-Methyl-2-oxopentanoate + H+ + NADH + Ammonium | cytosol | 1.4.1.9 | WP_019192563.1 | -
THRD_L: L-threonine deaminase | L-Threonine => 2-Oxobutanoate + Ammonium | cytosol | 4.3.1.19 | WP_019190969.1 | -
ACHBS: 2-aceto-2-hydroxybutanoate synthase | 2-Oxobutanoate + H+ + Pyruvate => (S)-2-Aceto-2-hydroxybutanoate + CO2 | cytosol | 2.2.1.6 | - | -
KARA2: Ketol-acid reductoisomerase (2-Acetolactate) | (S)-2-Aceto-2-hydroxybutanoate + H+ + NADPH <=> (R)-2,3-Dihydroxy-3-methylpentanoate + NADP+ | cytosol | 1.1.1.86 | - | -
DHAD2: Dihydroxy-acid dehydratase (2,3-dihydroxy-3-methylpentanoate) | (R)-2,3-Dihydroxy-3-methylpentanoate => (S)-3-Methyl-2-oxopentanoate + H2O | cytosol | 4.2.1.9 | - | -
VALDHr: Valine dehydrogenase | H2O + NAD+ + L-Valine <=> 3-Methyl-2-oxobutanoate + H+ + NADH + Ammonium | cytosol | 1.4.1.23, 1.4.1.9 | WP_019192563.1 | -